L-valine biosynthesis in Halorubrum cibi

Class: Amino-acid biosynthesis. Proteins placed by automatic annotation (unreviewed entries).

Sub-pathway: L-valine from pyruvate
Step 1 of 4: acetolactate synthase (EC 2.2.1.6). Genes: SAMN06264867_103143 (A0A521BZC2)
  2 pyruvate + H(+) = (2S)-2-acetolactate + CO2 [RHEA:25249]
Step 2 of 4: ketol-acid reductoisomerase (NADP(+)) (EC 1.1.1.86); ketol-acid reductoisomerase [NAD(P)(+)] (EC 1.1.1.383); ketol-acid reductoisomerase (NAD(+)) (EC 1.1.1.382). Genes: ilvC (SAMN06264867_103145, A0A521BZ39)
  (2R)-2,3-dihydroxy-3-methylbutanoate + NADP(+) = (2S)-2-acetolactate + NADPH + H(+) [RHEA:22068]
  (2R,3R)-2,3-dihydroxy-3-methylpentanoate + NADP(+) = (S)-2-ethyl-2-hydroxy-3-oxobutanoate + NADPH + H(+) [RHEA:13493]
  (2R)-2,3-dihydroxy-3-methylbutanoate + NAD(+) = (2S)-2-acetolactate + NADH + H(+) [RHEA:30627]
Step 3 of 4: dihydroxy-acid dehydratase (EC 4.2.1.9). Genes: ilvD (SAMN06264867_10984, A0A521E5K1)
  (2R)-2,3-dihydroxy-3-methylbutanoate = 3-methyl-2-oxobutanoate + H2O [RHEA:24809]
  (2R,3R)-2,3-dihydroxy-3-methylpentanoate = (S)-3-methyl-2-oxopentanoate + H2O [RHEA:27694]
Step 4 of 4: branched-chain-amino-acid transaminase (EC 2.6.1.42). Genes: ilvE (SAMN06264867_101236, A0A521ALE1)
  L-leucine + 2-oxoglutarate = 4-methyl-2-oxopentanoate + L-glutamate [RHEA:18321]
  L-isoleucine + 2-oxoglutarate = (S)-3-methyl-2-oxopentanoate + L-glutamate [RHEA:24801]
  L-valine + 2-oxoglutarate = 3-methyl-2-oxobutanoate + L-glutamate [RHEA:24813]

Not placed at a step:
Other members. Genes: SAMN06264867_103144 (A0A521BXB2)
